One subsystem of EMBL GEMs Paenibacillus pinihumi DSM 23905 JCM 16419, a genome-scale metabolic model of Paenibacillus pinihumi DSM 23905 JCM 16419: 14 reactions and 16 genes.
The model file names no subsystems; reactions are grouped by the subsystem or pathway that their identifiers have in BiGG, VMH, KEGG or MetaCyc, so a group may be only a fragment of its pathway.

- N-Acetyl-D-glucosamine + ATP => N-Acetyl-D-glucosamine 6-phosphate + ADP + H+ in the cytosol. N-acetylglucosamine kinase (EC 2.7.1.59), encoded by WP_028562666.1.
- H2O + Three disacharide linked murein units (tetrapeptide crosslinked tetrapeptide (A2pm->D-ala) & tetrapeptide corsslinked tetrapeptide (A2pm->D-ala)) (middle of chain) => Three disacharide linked murein units (tetrapeptide crosslinked tetrapeptide (A2pm->D-ala), one uncrosslinked tetrapaptide) (middle of chain) in the periplasm. Murein D,D-endopeptidase (murein4px4px4p) (periplasm), no gene assigned.
- Three disacharide linked murein units (tetrapeptide crosslinked tetrapeptide (A2pm->D-ala), one uncrosslinked tetrapaptide) (middle of chain) => N-Acetyl-D-glucosamine(anhydrous)N-Acetylmuramyl-tetrapeptide + Two disacharide linked murein units, tetrapeptide corsslinked tetrapeptide (A2pm->D-ala) (middle of chain) in the periplasm. Murein lytic transglycosylase (murein4px4p4p) (periplasm), encoded by WP_028561642.1 or WP_028562209.1.
- N-Acetyl-D-glucosamine(anhydrous)N-Acetylmuramyl-tetrapeptide + H2O => L-alanine-D-glutamate-meso-2,6-diaminoheptanedioate-D-alanine + N-Acetyl-D-glucosamine(anhydrous)N-Acetylmuramic acid in the periplasm. N-Acetyl-D-glucosamine(anhydrous)N-Acetylmuramyl-tetrapeptide amidase (periplasm), encoded by WP_028561226.1.
- H2O + Two disacharide linked murein units, tetrapeptide corsslinked tetrapeptide (A2pm->D-ala) (middle of chain) => Two linked disacharide tetrapeptide murein units (uncrosslinked, middle of chain) in the periplasm. Murein D,D-endopeptidase (murein4px4p) (periplasm), no gene assigned.
- Two linked disacharide tetrapeptide murein units (uncrosslinked, middle of chain) => 2 N-Acetyl-D-glucosamine(anhydrous)N-Acetylmuramyl-tetrapeptide in the periplasm. Murein lytic transglycosylase (murein4p4p) (periplasm), encoded by WP_028561642.1 or WP_028562209.1.
- H2O + Two disacharide linked murein units, pentapeptide corsslinked tripeptide (A2pm->A2pm) (middle of chain) => Two linked disacharide pentapeptide and tripeptide murein units (uncrosslinked, middle of chain) in the periplasm. Murein L,D-endopeptidase (murein5px3p) (periplasm), encoded by WP_028558970.1 or WP_028559247.1 or WP_028559434.1 or WP_028561384.1 or WP_028563598.1.
- Two linked disacharide tetrapeptide and tripeptide murein units (uncrosslinked, middle of chain) => N-Acetyl-D-glucosamine(anhydrous)N-Acetylmuramyl-tripeptide + N-Acetyl-D-glucosamine(anhydrous)N-Acetylmuramyl-tetrapeptide in the periplasm. Murein lytic transglycosylase (murein4p3p) (periplasm), encoded by WP_028561642.1 or WP_028562209.1.
- N-Acetyl-D-glucosamine(anhydrous)N-Acetylmuramyl-tripeptide + H2O => L-alanine-D-glutamate-meso-2,6-diaminoheptanedioate + N-Acetyl-D-glucosamine(anhydrous)N-Acetylmuramic acid in the periplasm. N-Acetyl-D-glucosamine(anhydrous)N-Acetylmuramyl-tripeptide amidase (periplasm), encoded by WP_028561226.1.
- ATP [cytosol] + H2O [cytosol] + L-alanine-D-glutamate-meso-2,6-diaminoheptanedioate [periplasm] => L-alanine-D-glutamate-meso-2,6-diaminoheptanedioate [cytosol] + ADP [cytosol] + H+ [cytosol] + Phosphate [cytosol]. Tripeptide (LalaDgluMdap) transport via ABC system (periplasm), encoded by WP_028558999.1 and WP_028559903.1 and WP_028560363.1 and WP_028560364.1 and WP_028562103.1.
- L-alanine-D-glutamate-meso-2,6-diaminoheptanedioate + H2O => Meso-2,6-Diaminoheptanedioate + L-alanine-D-glutamate in the cytosol. L-alanyl-gamma-D-glutamyl-meso-diaminopimelate hydrolase, encoded by WP_036710799.1.
- L-alanine-D-glutamate <=> L-alanine-L-glutamate in the cytosol. L-alanyl-gamma-glutamate epimerase (EC 5.1.1.20), no gene assigned.
- L-alanine-L-glutamate + H2O => L-Alanine + L-Glutamate in the cytosol. L-alanyl-gamma-L-glutamate peptidase (EC 3.4.13.18), encoded by WP_028560030.1.
- Two linked disacharide tripeptide murein units (uncrosslinked, middle of chain) => 2 N-Acetyl-D-glucosamine(anhydrous)N-Acetylmuramyl-tripeptide in the periplasm. Murein lytic transglycosylase (murein3p3p) (periplasm), encoded by WP_028561642.1 or WP_028562209.1.

Genes: WP_028558999.1, WP_028559903.1, WP_028560363.1, WP_028560364.1, WP_028562103.1, WP_028562666.1, WP_028561226.1, WP_036710799.1, WP_028560030.1, WP_028558970.1, WP_028559247.1, WP_028559434.1, WP_028561384.1, WP_028563598.1, WP_028561642.1, WP_028562209.1

Subsystem: Murein Recycling